UMP biosynthesis via de novo pathway in Arenimonas donghaensis DSM 18148 = HO3-R19

Class: Pyrimidine metabolism. Proteins placed by automatic annotation (unreviewed entries).

Sub-pathway: (S)-dihydroorotate from bicarbonate
Step 1 of 3: carbamoyl-phosphate synthase (glutamine-hydrolyzing) (EC 6.3.5.5); glutaminase (EC 3.5.1.2). Genes: carA (N788_02220, A0A087MMA8)
  hydrogencarbonate + L-glutamine + 2 ATP + H2O = carbamoyl phosphate + L-glutamate + 2 ADP + phosphate + 2 H(+) [RHEA:18633]
  L-glutamine + H2O = L-glutamate + NH4(+) [RHEA:15889]
Step 1 of 3: carbamoyl-phosphate synthase (glutamine-hydrolyzing) (EC 6.3.5.5); carbamoyl-phosphate synthase (ammonia) (EC 6.3.4.16). Genes: carB (N788_02210, A0A087MMA6)
  hydrogencarbonate + L-glutamine + 2 ATP + H2O = carbamoyl phosphate + L-glutamate + 2 ADP + phosphate + 2 H(+) [RHEA:18633]
  hydrogencarbonate + NH4(+) + 2 ATP = carbamoyl phosphate + 2 ADP + phosphate + 2 H(+) [RHEA:18029]
Step 2 of 3: aspartate carbamoyltransferase (EC 2.1.3.2). Genes: pyrB (N788_11840, A0A087MJH2)
  carbamoyl phosphate + L-aspartate = N-carbamoyl-L-aspartate + phosphate + H(+) [RHEA:20013]
Step 3 of 3: dihydroorotase (EC 3.5.2.3). Genes: pyrC (N788_10360, A0A087MK30)
  (S)-dihydroorotate + H2O = N-carbamoyl-L-aspartate + H(+) [RHEA:24296]

Sub-pathway: orotate from (S)-dihydroorotate (quinone route)
Step 1 of 1: dihydroorotate dehydrogenase (quinone) (EC 1.3.5.2). Genes: pyrD (N788_00175, A0A087ML67)
  (S)-dihydroorotate + a quinone = orotate + a quinol [RHEA:30187]

Sub-pathway: UMP from orotate
Step 1 of 2: orotate phosphoribosyltransferase (EC 2.4.2.10). Genes: pyrE (N788_06070, A0A087MGV8)
  orotidine 5'-phosphate + diphosphate = orotate + 5-phospho-alpha-D-ribose 1-diphosphate [RHEA:10380]
Step 2 of 2: orotidine-5'-phosphate decarboxylase (EC 4.1.1.23). Genes: pyrF (N788_05910, A0A087MGS7)
  orotidine 5'-phosphate + H(+) = UMP + CO2 [RHEA:11596]
